MapMan bin: RNA biosynthesis > RNA polymerase II-dependent transcription > transcription co-activation > MEDIATOR complex > tail module > component MED16
Species: Marchantia polymorpha
Database: MapMan bin assignment (MapMan store resource 538)
Identifier: 15.3.4.4.3.6
Parent bin: RNA biosynthesis > RNA polymerase II-dependent transcription > transcription co-activation > MEDIATOR complex > tail module

Genes assigned to this bin (1):
- mapoly0126s0036
